RNA biosynthesis > RNA polymerase II-dependent transcription > transcription termination > R-loop removal > R-loop reader protein (ALBA1/2)
Tripterygium wilfordii, MapMan bin assignment (PLAZA 5.0)

Identifier: 15.3.6.2.1
Parent bin: RNA biosynthesis > RNA polymerase II-dependent transcription > transcription termination > R-loop removal

Genes assigned to this bin (7):
TWI09G0565, TWI32G0412, TWI32G0609, TWI34G0585, TWI53G1783, TWI53G1908, TWI63G1454
